Regulon: Sp_213500_xoxo targets (part 2 of 2)
Species: Spinacia oleracea
Database: PlantRegMap
Method: promoter scan with the factor's binding motif, no further support

Genes with the motif in their promoter, continued:
Sp_189301z9399, Sp_189301z9400, Sp_189450_znzt, Sp_189721z9435, Sp_189721z9439, Sp_189721z9443, Sp_189721z9450, Sp_189721z9452, Sp_189721z9456, Sp_189721z9463, Sp_189721z9465, Sp_189721z9471, Sp_189721z9472, Sp_189721z9473, Sp_189731z9475, Sp_189731z9478, Sp_189731z9485, Sp_189731z9486, Sp_189731z9487, Sp_189731z9494, Sp_189731z9497, Sp_189731z9498, Sp_189731z9505, Sp_189821z9528, Sp_189821z9531,
Sp_189821z9532, Sp_189821z9535, Sp_189821z9536, Sp_189821z9538, Sp_189821z9539, Sp_189821z9540, Sp_190211z9570, Sp_190341z9582, Sp_190341z9583, Sp_190351z9593, Sp_190351z9597, Sp_190351z9603, Sp_190351z9613, Sp_190351z9614, Sp_190361z9617, Sp_190361z9619, Sp_190361z9623, Sp_190361z9624, Sp_190361z9629, Sp_190361z9633, Sp_190361z9634, Sp_190371z9643, Sp_190750_zqor, Sp_190831z9686, Sp_190880_jsrj,
Sp_190890_sjfq, Sp_191740_jhtd, Sp_191930_rtss, Sp_192241z9782, Sp_192381z9794, Sp_192441z9808, Sp_192441z9809, Sp_192441z9811, Sp_192441z9812, Sp_192441z9815, Sp_192441z9816, Sp_192441z9820, Sp_192441z9821, Sp_192441z9822, Sp_192441z9823, Sp_192441z9824, Sp_192441z9825, Sp_192441z9827, Sp_192450_speq, Sp_192451z9835, Sp_192460_peqp, Sp_192461z9836, Sp_192461z9837, Sp_192461z9838, Sp_192461z9840,
Sp_192461z9842, Sp_192461z9843, Sp_192461z9848, Sp_192461z9849, Sp_192471z9857, Sp_192471z9858, Sp_192471z9862, Sp_192471z9863, Sp_192471z9867, Sp_192471z9869, Sp_192471z9873, Sp_192471z9875, Sp_192471z9879, Sp_192471z9882, Sp_192471z9883, Sp_192480_ahxx, Sp_192481z9884, Sp_192481z9889, Sp_192481z9891, Sp_192481z9892, Sp_192481z9893, Sp_192481z9894, Sp_192481z9895, Sp_192481z9897, Sp_192481z9903,
Sp_192491z9906, Sp_192530_afpp, Sp_192760_ipzu, Sp_192820_yzuj, Sp_192831z9933, Sp_193031z9947, Sp_193111z9955, Sp_193231z9965, Sp_193480_xysm, Sp_193781z10003, Sp_193781z10004, Sp_193781z10007, Sp_193781z10012, Sp_193781z10014, Sp_193781z10015, Sp_193781z10016, Sp_193781z10025, Sp_193781z9993, Sp_193781z9997, Sp_193781z9998, Sp_193800_ncxw, Sp_193801z10029, Sp_193901z10040, Sp_193911z10043, Sp_194190_hxqe,
Sp_194300_miud, Sp_194310_gize, Sp_194510_tznd, Sp_194581z10080, Sp_194701z10098, Sp_194801z10112, Sp_194801z10113, Sp_194801z10114, Sp_194801z10115, Sp_194801z10117, Sp_194801z10121, Sp_194801z10122, Sp_194801z10124, Sp_194801z10126, Sp_194801z10127, Sp_194801z10128, Sp_194801z10131, Sp_194801z10135, Sp_194801z10137, Sp_194801z10138, Sp_194801z10139, Sp_194801z10140, Sp_194810_pnup, Sp_194811z10141, Sp_194811z10142,
Sp_195140_qztw, Sp_195170_rids, Sp_195221z10180, Sp_195631z10218, Sp_195631z10219, Sp_195631z10220, Sp_195631z10221, Sp_195631z10223, Sp_195631z10224, Sp_195631z10226, Sp_195631z10232, Sp_195631z10236, Sp_195631z10237, Sp_195631z10239, Sp_195631z10240, Sp_195631z10247, Sp_195631z10248, Sp_195631z10249, Sp_195631z10250, Sp_195631z10251, Sp_195631z10258, Sp_195641z10265, Sp_195641z10268, Sp_195641z10269, Sp_195651z10271,
Sp_195771z10304, Sp_195811z10318, Sp_195811z10320, Sp_195811z10321, Sp_195811z10322, Sp_195811z10325, Sp_195820_kunu, Sp_196131z10347, Sp_196561z10376, Sp_196671z10384, Sp_196731z10392, Sp_196800_qwjx, Sp_197071z10422, Sp_197180_zzst, Sp_197181z10439, Sp_197321z10451, Sp_197350_ofxy, Sp_197351z10455, Sp_197351z10456, Sp_197351z10457, Sp_197351z10458, Sp_197351z10459, Sp_197351z10460, Sp_197351z10461, Sp_197351z10464,
Sp_197351z10465, Sp_197351z10468, Sp_197351z10470, Sp_197351z10471, Sp_197351z10477, Sp_197430_kjqj, Sp_197531z10515, Sp_197531z10518, Sp_197531z10519, Sp_197531z10521, Sp_197531z10532, Sp_197531z10533, Sp_197541z10538, Sp_197541z10539, Sp_197541z10540, Sp_197541z10541, Sp_197550_scpc, Sp_197551z10546, Sp_197551z10547, Sp_197560_okoh, Sp_197561z10557, Sp_197561z10558, Sp_197561z10560, Sp_197561z10561, Sp_197561z10563,
Sp_197561z10565, Sp_197561z10567, Sp_197561z10571, Sp_197561z10572, Sp_197561z10576, Sp_197561z10577, Sp_198051z10611, Sp_198051z10623, Sp_198451z10663, Sp_198660_eyww, Sp_198891z10703, Sp_199031z10725, Sp_199031z10726, Sp_199041z10728, Sp_199041z10729, Sp_199041z10730, Sp_199041z10731, Sp_199041z10732, Sp_199041z10733, Sp_199041z10736, Sp_199041z10737, Sp_199041z10738, Sp_199041z10739, Sp_199041z10740, Sp_199041z10743,
Sp_199041z10744, Sp_199051z10746, Sp_199071z10753, Sp_199470_ayfk, Sp_199491z10791, Sp_199571z10801, Sp_199571z10802, Sp_199571z10803, Sp_199571z10805, Sp_199571z10810, Sp_199571z10814, Sp_199571z10816, Sp_199571z10817, Sp_199571z10819, Sp_199571z10820, Sp_199581z10824, Sp_199581z10830, Sp_199581z10831, Sp_199581z10835, Sp_199581z10836, Sp_199581z10840, Sp_199581z10841, Sp_199581z10843, Sp_199581z10850, Sp_199581z10851,
Sp_199581z10858, Sp_199581z10859, Sp_199581z10875, Sp_199581z10877, Sp_199590_tkrp, Sp_199591z10881, Sp_199591z10882, Sp_199591z10887, Sp_199591z10888, Sp_199591z10889, Sp_199591z10890, Sp_199591z10895, Sp_199591z10896, Sp_199591z10897, Sp_199591z10898, Sp_199591z10899, Sp_199591z10900, Sp_199591z10901, Sp_199591z10906, Sp_199601z10911, Sp_199601z10912, Sp_199601z10918, Sp_199601z10920, Sp_199601z10921, Sp_199601z10922,
Sp_199601z10924, Sp_199601z10927, Sp_199601z10930, Sp_199601z10931, Sp_199921z10954, Sp_200320_jkkr, Sp_200511z11009, Sp_200950_dfjn, Sp_200961z11045, Sp_200990_henh, Sp_201421z11088, Sp_201421z11093, Sp_201421z11095, Sp_201421z11098, Sp_201421z11099, Sp_202150_xhxq, Sp_202720_gghe, Sp_202900_exar, Sp_202921z11264, Sp_202921z11267, Sp_202921z11269, Sp_202921z11277, Sp_202921z11280, Sp_202921z11283, Sp_202921z11284,
Sp_202921z11285, Sp_202921z11287, Sp_202921z11292, Sp_202921z11300, Sp_202921z11306, Sp_202921z11307, Sp_202921z11308, Sp_202921z11319, Sp_202921z11320, Sp_202921z11322, Sp_202921z11323, Sp_202921z11326, Sp_202921z11327, Sp_202921z11328, Sp_202921z11329, Sp_202921z11332, Sp_202921z11336, Sp_202921z11339, Sp_202921z11343, Sp_202921z11344, Sp_202921z11348, Sp_202921z11350, Sp_202921z11353, Sp_202921z11356, Sp_202921z11359,
Sp_202921z11361, Sp_202921z11362, Sp_202921z11363, Sp_202921z11367, Sp_202921z11371, Sp_202921z11382, Sp_202921z11383, Sp_202921z11390, Sp_202921z11392, Sp_202921z11394, Sp_202921z11395, Sp_202921z11405, Sp_202921z11406, Sp_202921z11407, Sp_202921z11408, Sp_202921z11409, Sp_202921z11415, Sp_202921z11417, Sp_202921z11420, Sp_202921z11421, Sp_202921z11426, Sp_202921z11429, Sp_202921z11430, Sp_202921z11431, Sp_202921z11432,
Sp_202921z11435, Sp_202921z11436, Sp_202921z11442, Sp_202921z11445, Sp_202921z11447, Sp_202930_zwop, Sp_202931z11450, Sp_202931z11457, Sp_202931z11458, Sp_202931z11460, Sp_202931z11463, Sp_202931z11466, Sp_202931z11469, Sp_202931z11470, Sp_202931z11474, Sp_203121z11521, Sp_203181z11535, Sp_203210_fudp, Sp_203311z11549, Sp_203931z11647, Sp_203931z11649, Sp_203931z11650, Sp_203931z11651, Sp_203931z11652, Sp_203971z11660,
Sp_203981z11668, Sp_204011z11683, Sp_204011z11684, Sp_204381z11717, Sp_204411z11720, Sp_204411z11723, Sp_204411z11730, Sp_204421z11736, Sp_204421z11738, Sp_204421z11739, Sp_204421z11742, Sp_204421z11743, Sp_204421z11745, Sp_204421z11747, Sp_204421z11748, Sp_204421z11751, Sp_204431z11753, Sp_204431z11755, Sp_204431z11757, Sp_204541z11766, Sp_204541z11771, Sp_204761z11838, Sp_204761z11839, Sp_205020_asux, Sp_205091z11879,
Sp_205091z11880, Sp_205091z11881, Sp_205091z11882, Sp_205091z11884, Sp_205091z11887, Sp_205331z11917, Sp_205491z11931, Sp_205571z11937, Sp_205711z11958, Sp_205711z11959, Sp_205711z11961, Sp_205711z11964, Sp_205711z11967, Sp_205711z11968, Sp_205711z11969, Sp_206001z11994, Sp_206021z11997, Sp_206060_cgdn, Sp_206160_wins, Sp_206241z12037, Sp_206261z12051, Sp_206421z12064, Sp_206610_mdwo, Sp_206710_gmkh, Sp_206711z12083,
Sp_206741z12103, Sp_206750_gdcq, Sp_206751z12106, Sp_206751z12107, Sp_206751z12108, Sp_206751z12109, Sp_206751z12110, Sp_206891z12122, Sp_207111z12140, Sp_207371z12160, Sp_207481z12175, Sp_207481z12176, Sp_207631z12199, Sp_207640_jrfa, Sp_207711z12224, Sp_207750_zroo, Sp_207801z12232, Sp_207801z12234, Sp_207801z12235, Sp_207801z12237, Sp_207801z12238, Sp_207801z12239, Sp_207801z12240, Sp_207801z12241, Sp_207801z12243,
Sp_207811z12244, Sp_207811z12246, Sp_207811z12247, Sp_207811z12253, Sp_207811z12254, Sp_207811z12255, Sp_207811z12257, Sp_207811z12263, Sp_207811z12264, Sp_207811z12265, Sp_207811z12267, Sp_207811z12268, Sp_207821z12288, Sp_207821z12289, Sp_207821z12292, Sp_207821z12293, Sp_207821z12295, Sp_207821z12296, Sp_207821z12298, Sp_207821z12301, Sp_207821z12302, Sp_207821z12303, Sp_207821z12305, Sp_207821z12306, Sp_207821z12307,
Sp_207821z12308, Sp_207821z12312, Sp_207821z12313, Sp_207821z12314, Sp_207821z12315, Sp_207821z12320, Sp_207821z12321, Sp_207821z12322, Sp_207821z12323, Sp_207821z12324, Sp_207821z12327, Sp_207821z12329, Sp_207821z12330, Sp_207821z12334, Sp_207821z12337, Sp_207821z12339, Sp_207821z12340, Sp_207821z12342, Sp_207821z12343, Sp_207821z12347, Sp_207821z12349, Sp_207821z12350, Sp_207821z12352, Sp_207821z12355, Sp_207821z12359,
Sp_207821z12362, Sp_207821z12368, Sp_207821z12374, Sp_207821z12376, Sp_207821z12378, Sp_207821z12379, Sp_207821z12385, Sp_207821z12386, Sp_207821z12388, Sp_207821z12389, Sp_207821z12393, Sp_207821z12398, Sp_207821z12400, Sp_207821z12401, Sp_207821z12402, Sp_207821z12404, Sp_207821z12405, Sp_207821z12409, Sp_207821z12410, Sp_207821z12411, Sp_207821z12419, Sp_207821z12420, Sp_207821z12421, Sp_207821z12422, Sp_207830_qsoh,
Sp_207831z12423, Sp_207831z12424, Sp_207831z12425, Sp_207841z12440, Sp_207980_cyas, Sp_207981z12453, Sp_207981z12454, Sp_207981z12461, Sp_207981z12466, Sp_207981z12469, Sp_207981z12470, Sp_208000_rwkg, Sp_208001z12488, Sp_208001z12492, Sp_208001z12495, Sp_208001z12496, Sp_208001z12497, Sp_208001z12498, Sp_208031z12507, Sp_208031z12508, Sp_208031z12557, Sp_208031z12559, Sp_208031z12560, Sp_208031z12566, Sp_208031z12569,
Sp_208031z12570, Sp_208031z12571, Sp_208031z12572, Sp_208031z12573, Sp_208031z12574, Sp_208031z12582, Sp_208031z12585, Sp_208031z12589, Sp_208031z12590, Sp_208031z12592, Sp_208031z12593, Sp_208031z12595, Sp_208041z12597, Sp_208041z12601, Sp_208041z12603, Sp_208041z12608, Sp_208041z12610, Sp_208041z12611, Sp_208041z12621, Sp_208041z12622, Sp_208041z12623, Sp_208041z12624, Sp_208041z12631, Sp_208041z12632, Sp_208041z12636,
Sp_208041z12638, Sp_208041z12640, Sp_208041z12642, Sp_208041z12645, Sp_208041z12648, Sp_208041z12650, Sp_208041z12652, Sp_208041z12654, Sp_208041z12661, Sp_208041z12663, Sp_208041z12665, Sp_208041z12675, Sp_208041z12677, Sp_208041z12678, Sp_208041z12684, Sp_208051z12697, Sp_208051z12705, Sp_208061z12718, Sp_208071z12758, Sp_208071z12770, Sp_208071z12775, Sp_208071z12789, Sp_208071z12810, Sp_208081z12882, Sp_208111z12888,
Sp_208111z12889, Sp_208120_maqg, Sp_208121z12892, Sp_208141z12939, Sp_208181z13072, Sp_208181z13074, Sp_208181z13075, Sp_208181z13076, Sp_208181z13077, Sp_208181z13078, Sp_208181z13080, Sp_208191z13135, Sp_208201z13184, Sp_208201z13192, Sp_208201z13196, Sp_208201z13199, Sp_208201z13201, Sp_208201z13203, Sp_208201z13205, Sp_208201z13208, Sp_208201z13209, Sp_208210_crwp, Sp_208211z13233, Sp_208211z13234, Sp_208211z13235,
Sp_208211z13236, Sp_208211z13239, Sp_208211z13249, Sp_208211z13251, Sp_208211z13256, Sp_208211z13258, Sp_208211z13262, Sp_208211z13264, Sp_208211z13265, Sp_208211z13266, Sp_208211z13272, Sp_208211z13273, Sp_208211z13274, Sp_208211z13279, Sp_208211z13285, Sp_208211z13286, Sp_208211z13289, Sp_208220_crho, Sp_208221z13294, Sp_208231z13297, Sp_208231z13300, Sp_208231z13301, Sp_208231z13307, Sp_208231z13309, Sp_208231z13311,
Sp_208231z13312, Sp_208231z13313, Sp_208231z13314, Sp_208231z13316, Sp_208231z13317, Sp_208231z13324, Sp_208231z13326, Sp_208231z13328, Sp_208231z13333, Sp_208231z13334, Sp_208231z13338, Sp_208231z13339, Sp_208231z13342, Sp_208231z13343, Sp_208231z13344, Sp_208231z13345, Sp_208231z13346, Sp_208231z13347, Sp_208231z13348, Sp_208231z13349, Sp_208231z13351, Sp_208231z13352, Sp_208231z13356, Sp_208231z13357, Sp_208231z13358,
Sp_208231z13359, Sp_208231z13360, Sp_208231z13362, Sp_208231z13364, Sp_208231z13366, Sp_208231z13367, Sp_208231z13368, Sp_208231z13377, Sp_208231z13379, Sp_208231z13380, Sp_208231z13382, Sp_208231z13386, Sp_208231z13390, Sp_208231z13392, Sp_208231z13393, Sp_208231z13396, Sp_208231z13398, Sp_208231z13399, Sp_208231z13400, Sp_208231z13401, Sp_208231z13403, Sp_208231z13404, Sp_208231z13405, Sp_208231z13409, Sp_208231z13411,
Sp_208231z13414, Sp_208231z13416, Sp_208231z13417, Sp_208231z13421, Sp_208231z13432, Sp_208231z13433, Sp_208231z13434, Sp_208231z13438, Sp_208231z13442, Sp_208231z13443, Sp_208231z13444, Sp_208231z13445, Sp_208231z13446, Sp_208231z13452, Sp_208231z13453, Sp_208231z13457, Sp_208241z13461, Sp_208241z13464, Sp_208241z13468, Sp_208241z13474, Sp_208241z13475, Sp_208241z13477, Sp_208241z13480, Sp_208241z13496, Sp_208251z13515,
Sp_208251z13516, Sp_208251z13517, Sp_208251z13518, Sp_208251z13528, Sp_208251z13532, Sp_208251z13535, Sp_208251z13536, Sp_208251z13546, Sp_208251z13550, Sp_208251z13551, Sp_208251z13553, Sp_208251z13555, Sp_208251z13559, Sp_208251z13565, Sp_208251z13568, Sp_208251z13573, Sp_208251z13574, Sp_208251z13579, Sp_208251z13581, Sp_208251z13582, Sp_208251z13584, Sp_208251z13585, Sp_208251z13586, Sp_208251z13591, Sp_208251z13599,
Sp_208251z13600, Sp_208251z13602, Sp_208251z13603, Sp_208251z13606, Sp_208251z13607, Sp_208251z13608, Sp_208251z13610, Sp_208251z13611, Sp_208251z13615, Sp_208261z13618, Sp_208261z13619, Sp_208261z13620, Sp_208261z13622, Sp_208261z13623, Sp_208261z13624, Sp_208261z13625, Sp_208261z13628, Sp_208261z13629, Sp_208261z13641, Sp_208270_kiyp, Sp_208271z13645, Sp_208271z13646, Sp_208271z13650, Sp_208271z13651, Sp_208331z13682,
Sp_208331z13698, Sp_208351z13727, Sp_208351z13735, Sp_208351z13736, Sp_208351z13737, Sp_208351z13738, Sp_208351z13741, Sp_208351z13745, Sp_208351z13746, Sp_208351z13751, Sp_208351z13753, Sp_208351z13755, Sp_208351z13756, Sp_208351z13757, Sp_208351z13760, Sp_208351z13762, Sp_208351z13763, Sp_208351z13767, Sp_208351z13770, Sp_208391z13806, Sp_208391z13808, Sp_208391z13815, Sp_208391z13817, Sp_208391z13818, Sp_208391z13819,
Sp_208391z13822, Sp_208391z13829, Sp_208391z13830, Sp_208391z13836, Sp_208391z13837, Sp_208391z13838, Sp_208391z13840, Sp_208391z13843, Sp_208391z13845, Sp_208391z13847, Sp_208391z13848, Sp_208391z13849, Sp_208391z13850, Sp_208391z13851, Sp_208391z13854, Sp_208391z13859, Sp_208391z13867, Sp_208391z13872, Sp_208391z13873, Sp_208391z13876, Sp_208391z13877, Sp_208391z13879, Sp_208391z13880, Sp_208431z13904, Sp_208431z13907,
Sp_208431z13908, Sp_208431z13909, Sp_208431z13911, Sp_208431z13912, Sp_208431z13914, Sp_208431z13915, Sp_208431z13916, Sp_208431z13918, Sp_208431z13919, Sp_208431z13920, Sp_208431z13931, Sp_208431z13933, Sp_208431z13945, Sp_208431z13946, Sp_208431z13948, Sp_208431z13952, Sp_208431z13953, Sp_208431z13957, Sp_208431z13958, Sp_208431z13960, Sp_208431z13962, Sp_208440_fdks, Sp_208441z13963, Sp_208441z13968, Sp_208441z13969,
Sp_208441z13970, Sp_208441z13971, Sp_208441z13977, Sp_208441z13984, Sp_208441z13986, Sp_208441z13987, Sp_208441z14005, Sp_208441z14006, Sp_208451z14038, Sp_208451z14039, Sp_208461z14061, Sp_208471z14080, Sp_208471z14081, Sp_208471z14083, Sp_208471z14084, Sp_208471z14085, Sp_208480_tswm, Sp_208481z14090, Sp_208481z14093, Sp_208481z14103, Sp_208490_ggus, Sp_208491z14105, Sp_208491z14106, Sp_208491z14110, Sp_208491z14111,
Sp_208491z14115, Sp_208491z14117, Sp_208491z14118, Sp_208491z14119, Sp_208491z14122, Sp_208491z14123, Sp_208491z14126, Sp_208491z14138, Sp_208491z14184, Sp_208491z14192, Sp_208491z14198, Sp_208501z14218, Sp_208541z14243, Sp_208551z14268, Sp_208551z14298, Sp_208571z14312, Sp_208571z14354, Sp_208571z14392, Sp_208571z14431, Sp_208591z14468, Sp_208591z14480, Sp_208591z14550, Sp_208591z14558, Sp_208591z14587, Sp_208591z14588,
Sp_208611z14601, Sp_208691z14715, Sp_208731z14799, Sp_208731z14800, Sp_208731z14806, Sp_208731z14807, Sp_208731z14808, Sp_208731z14812, Sp_208731z14817, Sp_208741z14819, Sp_208741z14821, Sp_208741z14824, Sp_208741z14828, Sp_208741z14831, Sp_208741z14832, Sp_208741z14839, Sp_208750_xkek, Sp_208751z14840, Sp_208760_uxgc, Sp_208761z14844, Sp_208761z14845, Sp_208761z14846, Sp_208761z14847, Sp_208761z14848, Sp_208761z14852,
Sp_208761z14857, Sp_208761z14858, Sp_208781z14910, Sp_208781z14937, Sp_208781z14938, Sp_208781z14941, Sp_208781z14943, Sp_208781z14947, Sp_208781z14948, Sp_208781z14951, Sp_208781z14957, Sp_208781z14958, Sp_208781z14972, Sp_208781z14974, Sp_208781z14975, Sp_208781z15072, Sp_208781z15076, Sp_208781z15077, Sp_208781z15078, Sp_208801z15100, Sp_208801z15114, Sp_208801z15115, Sp_208801z15119, Sp_208801z15126, Sp_208801z15127,
Sp_208801z15130, Sp_208801z15131, Sp_208801z15135, Sp_208801z15140, Sp_208801z15141, Sp_208801z15143, Sp_208801z15145, Sp_208811z15154, Sp_208811z15155, Sp_208821z15159, Sp_208821z15162, Sp_208821z15170, Sp_208821z15171, Sp_208821z15172, Sp_208821z15174, Sp_208821z15175, Sp_208821z15180, Sp_208821z15181, Sp_208821z15182, Sp_208821z15183, Sp_208821z15233, Sp_208851z15253, Sp_208851z15258, Sp_208851z15259, Sp_208851z15265,
Sp_208851z15266, Sp_208851z15267, Sp_208851z15268, Sp_208851z15298, Sp_208871z15303, Sp_208921z15361, Sp_208951z15428, Sp_208951z15460, Sp_208951z15461, Sp_208951z15462, Sp_208951z15466, Sp_208951z15468, Sp_208951z15480, Sp_208951z15481, Sp_208951z15482, Sp_208951z15483, Sp_208951z15484, Sp_208951z15485, Sp_208951z15486, Sp_208951z15488, Sp_208971z15504, Sp_208971z15505, Sp_208971z15506, Sp_208971z15507, Sp_208971z15508,
Sp_208971z15509, Sp_208971z15510, Sp_208971z15511, Sp_208971z15515, Sp_208971z15516, Sp_208971z15518, Sp_208971z15519, Sp_208971z15523, Sp_208971z15524, Sp_208971z15528, Sp_208971z15530, Sp_208971z15534, Sp_208981z15538, Sp_208981z15539, Sp_208981z15545, Sp_208981z15547, Sp_208990_tonn, Sp_209061z15660, Sp_209071z15698, Sp_209121z15801, Sp_209161z15831, Sp_209171z15844, Sp_209180_otqx, Sp_209241z15977, Sp_209241z15978,
Sp_209241z15979, Sp_209241z15980, Sp_209241z15981, Sp_209241z15984, Sp_209241z15989, Sp_209241z15999, Sp_209261z16063, Sp_209321z16141, Sp_209351z16180, Sp_209351z16184, Sp_209361z16191, Sp_209361z16197, Sp_209361z16198, Sp_209361z16202, Sp_209361z16203, Sp_209521z16267, Sp_209571z16322, Sp_209581z16327, Sp_209581z16331, Sp_209581z16334, Sp_209581z16335, Sp_209581z16336, Sp_209581z16337, Sp_209581z16341, Sp_209581z16342,
Sp_209581z16345, Sp_209591z16347, Sp_209721z16481, Sp_209721z16502, Sp_209751z16523, Sp_209751z16524, Sp_209751z16525, Sp_209751z16526, Sp_209751z16527, Sp_209751z16528, Sp_209751z16529, Sp_209751z16530, Sp_209751z16531, Sp_209751z16534, Sp_209831z16604, Sp_209831z16606, Sp_209831z16607, Sp_209831z16608, Sp_209831z16609, Sp_209831z16612, Sp_209831z16613, Sp_209831z16614, Sp_209831z16615, Sp_209831z16616, Sp_209831z16617,
Sp_209841z16624, Sp_209870_wqet, Sp_209881z16658, Sp_209961z16708, Sp_209971z16715, Sp_210001z16760, Sp_210010_gnpu, Sp_210031z16797, Sp_210031z16798, Sp_210090_ekmr, Sp_210211z16833, Sp_210271z16884, Sp_210271z16892, Sp_210271z16893, Sp_210271z16894, Sp_210341z16958, Sp_210351z16962, Sp_210401z17026, Sp_210461z17078, Sp_210531z17136, Sp_210531z17137, Sp_210581z17198, Sp_210621z17209, Sp_210641z17227, Sp_210701z17255,
Sp_210831z17292, Sp_210921z17306, Sp_210981z17350, Sp_211060_kksz, Sp_211170_ftmw, Sp_211201z17391, Sp_211331z17454, Sp_211351z17468, Sp_211381z17495, Sp_211391z17510, Sp_211401z17517, Sp_211441z17548, Sp_211511z17566, Sp_211551z17604, Sp_211571z17615, Sp_211591z17617, Sp_211691z17658, Sp_211691z17666, Sp_211821z17714, Sp_211850_xxgd, Sp_211851z17739, Sp_211930_decd, Sp_211941z17767, Sp_212001z17800, Sp_212111z17838,
Sp_212141z17845, Sp_212141z17854, Sp_212311z17913, Sp_212371z17949, Sp_212581z18021, Sp_212630_qfog, Sp_212801z18059, Sp_212881z18073, Sp_212961z18079, Sp_213121z18099, Sp_213161z18102, Sp_213211z18106, Sp_213630_taxy, Sp_213640_jntg, Sp_213651z18147, Sp_213651z18148, Sp_213651z18150, Sp_213691z18158, Sp_213781z18183, Sp_213811z18191, Sp_213891z18208, Sp_213930_grds, Sp_213951z18236, Sp_213961z18242, Sp_214011z18252,
Sp_214031z18258, Sp_214171z18304, Sp_214181z18307, Sp_214211z18317, Sp_214271z18326, Sp_214271z18327, Sp_214281z18331, Sp_214291z18335, Sp_214531z18392, Sp_214691z18421, Sp_214841z18449, Sp_215041z18464, Sp_215111z18474, Sp_215321z18504, Sp_215391z18507, Sp_215560_yxxe, Sp_215690_ridj, Sp_215691z18535, Sp_215721z18542, Sp_216121z18578, Sp_216121z18579, Sp_216131z18580, Sp_216491z18603, Sp_216991z18625
